# Propanoate metabolism - Deinococcus soli (ex Cha et al. 2016)
KEGG pathway dch00640
Organism: Deinococcus soli (ex Cha et al. 2016) (Prokaryotes > Bacteria > Deinococcota > Deinococcus)
Derived from the reference map by orthology, which does not show that the pathway is active here.
Only part of this genome's gene assignments is listed here.
Class: Metabolism > Carbohydrate metabolism

Propanoyl-CoA metabolism, propanoyl-CoA => succinyl-CoA (module M00741, partly present):
Step 1: Propanoyl-CoA => (S)-Methylmalonyl-CoA. Reaction R01859.
Step 2: (S)-Methylmalonyl-CoA <=> (R)-Methylmalonyl-CoA. (R)-Methylmalonyl-CoA <=> (S)-Methylmalonyl-CoA (R02765, EC 5.1.99.1). Catalysed by methylmalonyl-CoA/ethylmalonyl-CoA epimerase: SY84_00305.
Step 3: (R)-Methylmalonyl-CoA <=> Succinyl-CoA (R00833, EC 5.4.99.2). Catalysed by methylmalonyl-CoA mutase: SY84_13800; methylmalonyl-CoA mutase, N-terminal domain: SY84_15075; methylmalonyl-CoA mutase, C-terminal domain: SY84_12540.

Further reactions:
* Oxaloacetate + Propanoyl-CoA <=> 2-Methylcitrate. 2-Methylcitrate + CoA <=> Propanoyl-CoA + Oxaloacetate + H2O (R00931, EC 2.3.3.5). Catalysed by 2-methylcitrate synthase: SY84_12415.
* (Z)-But-2-ene-1,2,3-tricarboxylate <=> (2S,3R)-3-Hydroxybutane-1,2,3-tricarboxylate. (2S,3R)-3-Hydroxybutane-1,2,3-tricarboxylate <=> (Z)-But-2-ene-1,2,3-tricarboxylate + H2O (R04425, EC 4.2.1.99). Catalysed by aconitate hydratase A / 2-methylisocitrate dehydratase: SY84_13965.
* (2S,3R)-3-Hydroxybutane-1,2,3-tricarboxylate <=> Succinate. (2S,3R)-3-Hydroxybutane-1,2,3-tricarboxylate <=> Pyruvate + Succinate (R00409, EC 4.1.3.30). Catalysed by isocitrate/methylisocitrate lyase: SY84_15515.
* Propanoyl-CoA <=> Propionyladenylate. Propionyladenylate + CoA <=> AMP + Propanoyl-CoA (R00926, EC 6.2.1.1). Catalysed by acetyl-CoA synthetase: SY84_06005, SY84_06115, SY84_08235.
* Propionyladenylate <=> Propanoate. ATP + Propanoate <=> Diphosphate + Propionyladenylate (R01354, EC 6.2.1.1). Catalysed by acetyl-CoA synthetase: SY84_06005, SY84_06115, SY84_08235.
* Propanoyl phosphate <=> Propanoyl-CoA. Propanoyl-CoA + Orthophosphate <=> Propanoyl phosphate + CoA (R00921, EC 2.3.1.8). Catalysed by phosphate acetyltransferase: SY84_08215.
* Thiamin diphosphate + 2-Oxobutanoate => 2-(alpha-Hydroxypropyl)thiamine diphosphate. 2-Oxobutanoate + Thiamin diphosphate <=> 2-(alpha-Hydroxypropyl)thiamine diphosphate + CO2 (R10996, EC 1.2.4.4). Catalysed by 2-oxoisovalerate dehydrogenase E1 component subunit alpha: SY84_08920; 2-oxoisovalerate dehydrogenase E1 component subunit beta: SY84_08915.
* 2-(alpha-Hydroxypropyl)thiamine diphosphate + Enzyme N6-(lipoyl)lysine <=> Enzyme N6-(S-propyldihydrolipoyl)lysine + Thiamin diphosphate (R10997, EC 1.2.4.4). Catalysed by 2-oxoisovalerate dehydrogenase E1 component subunit alpha: SY84_08920; 2-oxoisovalerate dehydrogenase E1 component subunit beta: SY84_08915.
* Enzyme N6-(S-propyldihydrolipoyl)lysine => Enzyme N6-(dihydrolipoyl)lysine + Propanoyl-CoA. Propanoyl-CoA + Enzyme N6-(dihydrolipoyl)lysine <=> CoA + Enzyme N6-(S-propyldihydrolipoyl)lysine (R10998, EC 2.3.1.168). Catalysed by 2-oxoisovalerate dehydrogenase E2 component (dihydrolipoyl transacylase): SY84_08905.
* Enzyme N6-(dihydrolipoyl)lysine => Enzyme N6-(lipoyl)lysine. Enzyme N6-(dihydrolipoyl)lysine + NAD+ <=> Enzyme N6-(lipoyl)lysine + NADH + H+ (R07618, EC 1.8.1.4). Catalysed by dihydrolipoyl dehydrogenase: SY84_07945, SY84_08120.
* Propanoate <=> Propanoyl phosphate. ATP + Propanoate <=> ADP + Propanoyl phosphate (R01353, EC 2.7.2.1). Catalysed by acetate kinase: SY84_08210.
* beta-Alanine <=> 3-Oxopropanoate. beta-Alanine + 2-Oxoglutarate <=> 3-Oxopropanoate + L-Glutamate (R00908, EC 2.6.1.19). Catalysed by 4-aminobutyrate aminotransferase: SY84_04860.
* Acetyl-CoA => Malonyl-CoA. ATP + Acetyl-CoA + HCO3- <=> ADP + Orthophosphate + Malonyl-CoA (R00742, EC 6.4.1.2). Catalysed by acetyl-CoA carboxylase, biotin carboxylase subunit: SY84_06095; acetyl-CoA carboxylase carboxyl transferase subunit alpha: SY84_07510; acetyl-CoA carboxylase carboxyl transferase subunit beta: SY84_07515; acetyl-CoA carboxylase biotin carboxyl carrier protein: SY84_06090.
* Succinate <=> Succinyl-CoA. ATP + Succinate + CoA <=> ADP + Orthophosphate + Succinyl-CoA (R00405, EC 6.2.1.5). Catalysed by succinyl-CoA synthetase alpha subunit: SY84_01020; succinyl-CoA synthetase beta subunit: sucC (SY84_01025).
* 2-Hydroxybutanoic acid <=> 2-Oxobutanoate. 2-Hydroxybutanoic acid + NAD+ <=> 2-Oxobutanoate + NADH + H+ (R01000, EC 1.1.1.27). Catalysed by L-lactate dehydrogenase: SY84_07290.
* Glycerone phosphate => Methylglyoxal. Glycerone phosphate <=> Methylglyoxal + Orthophosphate (R01016, EC 4.2.3.3). Catalysed by methylglyoxal synthase: SY84_10735.
